One subsystem of EMBL GEMs Clostridium hydrogeniformans DSM 21757, a genome-scale metabolic model of Clostridium hydrogeniformans DSM 21757: 11 reactions and 14 genes.
The model file names no subsystems; reactions are grouped by the subsystem or pathway that their identifiers have in BiGG, VMH, KEGG or MetaCyc, so a group may be only a fragment of its pathway.

1. Alanyl aminopeptidase (cys-gly), EC 3.4.13.18
   Cys-Gly + H2O → L-Cysteine + Glycine  (cytosol)
   Genes: WP_027632542.1 or WP_027634102.1 or WP_051623455.1

2. Cysteine Desulfhydrase, EC 4.4.1.8
   L-Cysteine + H2O → Hydrogen sulfide + Ammonium + Pyruvate  (cytosol)
   Genes: WP_027632377.1

3. Cysteine synthase, EC 2.5.1.65
   O-Acetyl-L-serine + Hydrogen sulfide → Acetate + L-Cysteine + H+  (cytosol)
   Genes: WP_027631613.1 or WP_027632378.1

4. Cysteine desulfurase
   L-Cysteine → L-Alanine + Sulfur  (cytosol)
   Genes: WP_027634102.1

5. Cysteine transaminase, EC 2.6.1.3
   2-Oxoglutarate + L-Cysteine ⇌ L-Glutamate + Mercaptopyruvate  (cytosol)
   Genes: WP_027634159.1

6. Sulfate adenyltransferase, EC 2.7.7.4
   ATP + GTP + H2O + Sulfate → Adenosine 5'-phosphosulfate + GDP + Phosphate + Diphosphate  (cytosol)
   Genes: WP_027633490.1

7. Adenylyl-sulfate kinase, EC 2.7.1.25
   Adenosine 5'-phosphosulfate + ATP → ADP + H+ + 3'-Phosphoadenylyl sulfate  (cytosol)
   Genes: WP_027631821.1

8. Phosphoadenylyl-sulfate reductase (thioredoxin), EC 1.8.4.8
   3'-Phosphoadenylyl sulfate + Reduced thioredoxin → 2 H+ + Adenosine 3',5'-bisphosphate + Sulfite + Oxidized thioredoxin  (cytosol)
   Genes: WP_027633214.1

9. 3',5'-bisphosphate nucleotidase, EC 3.1.3.7
   H2O + Adenosine 3',5'-bisphosphate → AMP + Phosphate  (cytosol)
   Genes: WP_027632671.1

10. Serine O-acetyltransferase, EC 2.3.1.30
   Acetyl-CoA + L-Serine ⇌ O-Acetyl-L-serine + CoA  (cytosol)
   Genes: WP_027631612.1

11. O-acetyl-L-serine sulfhydrylase, EC 2.5.1.47
   O-Acetyl-L-serine + Thiosulfate → Acetate + S-Sulfo-L-cysteine  (cytosol)
   Genes: WP_027631861.1 or WP_027633926.1

Subsystem: Cysteine Metabolism